# Alg14
Organism: Rattus norvegicus (translated from human by orthology)
Evidence: text mining, prediction, high-throughput screens or automatic expansion of pathway diagrams; not curated as such by hand
Identifier: Q6AY85
Protein name: UDP-N-acetylglucosamine transferase subunit ALG14

Text-mined or predicted regulation:
Transcription factors without a cited paper, each regulates transcription of Alg14: A0A8I5ZMQ8, Egr1, Esr1, Ets1, Foxa1, Foxp1, Gata2, Gata3, Hnf4a, Mitf [PAZAR, DoRothEA confidence D]; A6JX14, Rxra, Sox10 [ReMap, DoRothEA confidence D]